Organism: Lupinus albus
Source: MapMan bin assignment (PLAZA 5.0)

Genes assigned to this bin (1):
- Lalb_Chr16g0376341

MapMan bin: Lipid metabolism > lipid A biosynthesis > UDP-3-O-(3-hydroxymyristoyl)glucosamine N-acyltransferase (LpxD)
Identifier: 5.6.3
Parent bin: Lipid metabolism > lipid A biosynthesis
